Protoheme biosynthesis in Brevundimonas halotolerans

Class: Porphyrin-containing compound metabolism. Proteins placed by automatic annotation (unreviewed entries).

Sub-pathway: protoheme from protoporphyrin-IX
Step 1 of 1: protoporphyrin ferrochelatase (EC 4.98.1.1); coproporphyrin ferrochelatase (EC 4.99.1.9). Genes: hemH (FHS65_001196, A0A7W9A2X6)
  heme b + 2 H(+) = protoporphyrin IX + Fe(2+) [RHEA:22584]
  Fe-coproporphyrin III + 2 H(+) = coproporphyrin III + Fe(2+) [RHEA:49572]
